L-tryptophan biosynthesis in Eikenella halliae

Class: Amino-acid biosynthesis. Proteins placed by automatic annotation (unreviewed entries).

Sub-pathway: L-tryptophan from chorismate
Step 1 of 5: anthranilate synthase (EC 4.1.3.27). Genes: trpE (A7Q00_07345, A0A1B6VY02)
  chorismate + L-glutamine = anthranilate + pyruvate + L-glutamate + H(+) [RHEA:21732]
Step 2 of 5: anthranilate phosphoribosyltransferase (EC 2.4.2.18). Genes: trpD (A7Q00_02750, A0A1B6W0L5)
  N-(5-phospho-beta-D-ribosyl)anthranilate + diphosphate = 5-phospho-alpha-D-ribose 1-diphosphate + anthranilate [RHEA:11768]
Step 3 of 5: phosphoribosylanthranilate isomerase (EC 5.3.1.24). Genes: trpF (A7Q00_06680, A0A1B6VYP9)
  N-(5-phospho-beta-D-ribosyl)anthranilate = 1-(2-carboxyphenylamino)-1-deoxy-D-ribulose 5-phosphate [RHEA:21540]
Step 4 of 5: indole-3-glycerol-phosphate synthase (EC 4.1.1.48). Genes: trpC (A7Q00_07535, A0A1B6VY20)
  1-(2-carboxyphenylamino)-1-deoxy-D-ribulose 5-phosphate + H(+) = (1S,2R)-1-C-(indol-3-yl)glycerol 3-phosphate + CO2 + H2O [RHEA:23476]
Step 5 of 5: tryptophan synthase (EC 4.2.1.20). Genes: trpB (A7Q00_12100, A0A1B6VT82), trpB (A7Q00_11490, A0A1B6VVK5), trpA (A7Q00_08440, A0A1B6VXW2)
  (1S,2R)-1-C-(indol-3-yl)glycerol 3-phosphate + L-serine = D-glyceraldehyde 3-phosphate + L-tryptophan + H2O [RHEA:10532]
